D-alanine biosynthesis in Crassaminicella thermophila

Class: Amino-acid biosynthesis. Proteins placed by automatic annotation (unreviewed entries).

Sub-pathway: D-alanine from L-alanine
Step 1 of 1: alanine racemase (EC 5.1.1.1). Genes: FQB35_03110 (A0A5C0SBG9)
  L-alanine = D-alanine [RHEA:20249]
